MapMan bin: RNA processing > RNA surveillance > exosome complex > associated co-factor activities > Nuclear Exosome Targeting (NEXT) activation complex > component RBM7
Species: Tarenaya hassleriana
Database: MapMan bin assignment (PLAZA 5.0)
Identifier: 16.4.1.2.3.2
Parent bin: RNA processing > RNA surveillance > exosome complex > associated co-factor activities > Nuclear Exosome Targeting (NEXT) activation complex

Genes assigned to this bin (1):
- THA.LOC104815789
